L-proline biosynthesis I

Organism: Manihot esculenta
Source: CassavaCyc table of unknown date (computationally predicted pathway/genome database)

Steps:
1. L-glutamate + ATP => γ-L-glutamyl 5-phosphate + ADP (EC 2.7.2.11; GLUTKIN-RXN)
   enzyme: glutamate 5-kinase, encoded by Manes.07G120700, Manes.10G024800
2. γ-L-glutamyl 5-phosphate + NADPH + H+ => L-glutamate 5-semialdehyde + phosphate + NADP+ (EC 1.2.1.41; GLUTSEMIALDEHYDROG-RXN)
   enzyme: glutamate-5-semialdehyde dehydrogenase, encoded by Manes.07G120700, Manes.10G024800
3. L-glutamate 5-semialdehyde <=> H+ + H2O + (S)-1-pyrroline-5-carboxylate (SPONTPRO-RXN; spontaneous)
4. (S)-1-pyrroline-5-carboxylate + NAD(P)H + 2 H+ => L-proline + NAD(P)+ (EC 1.5.1.2; PYRROLINECARBREDUCT-RXN)
   enzyme: pyrroline-5-carboxylate reductase, encoded by Manes.09G008000, Manes.09G008100

Genes (4): Manes.07G120700, Manes.10G024800, Manes.09G008000, Manes.09G008100

Identifier: PROSYN-PWY
Pathway class: L-proline Biosynthesis
Linked pathways: L-glutamate -> L-glutamate Biosynthesis
Evidence in the reference record: experimental
